Organism: Citrullus lanatus subsp. vulgaris cv. Charleston Gray
Source: WatermelonCyc enzyme list, placed on PMN pathways by enzyme name (computationally predicted pathway/genome database)

Reactions in order:
1. a triacyl-sn-glycerol + H2O => a 1,2-diacyl-sn-glycerol + a fatty acid + H+ (EC 3.1.1.34, 3.1.1.3)
   enzyme: TGL1, encoded by CLCG06G003780, CLCG11G007470, CLCG11G008800, CLCG11G009770, CLCG11G010220, CLCG11G010240, CLCG11G014110, CLCG06G016170, CLCG07G011520, CLCG07G013430, CLCG07G013470, CLCG00G001120, CLCG04G004200, CLCG07G014210, CLCG02G006410, CLCG02G006480, CLCG07G017330, CLCG08G000570, CLCG08G001570, CLCG02G007920, CLCG08G003970, CLCG02G012730, CLCG02G013150, CLCG01G016860, CLCG08G009760, CLCG02G015350, CLCG02G015360, CLCG02G015390, CLCG04G009620, CLCG08G011110, CLCG01G020480, CLCG04G011250, CLCG02G018140, CLCG01G001490, CLCG08G014050, CLCG01G023460, CLCG01G023470, CLCG01G024110, CLCG08G017770, CLCG09G000290, CLCG02G024260, CLCG05G006600, CLCG05G007260, CLCG09G007550, CLCG09G007570, CLCG03G004160, CLCG05G009760, CLCG09G010300, CLCG03G006470, CLCG09G011050, CLCG03G007300, CLCG05G011430, CLCG03G007970, CLCG05G013390, CLCG03G011580, CLCG03G013150, CLCG03G013670, CLCG05G019950, CLCG09G020870, CLCG10G005260, CLCG10G005280, CLCG05G025620
   enzyme: TriacylGlycerol Lipase, encoded by CLCG04G009920
2. a 1,2-diacyl-sn-glycerol + H2O => a 2-acylglycerol + a fatty acid + H+ (EC 3.1.1.116, 3.1.1.79, 3.1.1.34)
   no enzyme is linked to this step in the database
3. a 2-acylglycerol + H2O => glycerol + a fatty acid + H+ (EC 3.1.1.23, 3.1.1.79)
   enzyme: 2-monoacylglycerol acylhydrolase, encoded by CLCG07G008570, CLCG01G018700, CLCG01G023630, CLCG09G011380

Genes (67): CLCG06G003780, CLCG11G007470, CLCG11G008800, CLCG11G009770, CLCG11G010220, CLCG11G010240, CLCG11G014110, CLCG06G016170, CLCG07G011520, CLCG07G013430, CLCG07G013470, CLCG00G001120, CLCG04G004200, CLCG07G014210, CLCG02G006410, CLCG02G006480, CLCG07G017330, CLCG08G000570, CLCG08G001570, CLCG02G007920, CLCG08G003970, CLCG02G012730, CLCG02G013150, CLCG01G016860, CLCG08G009760, CLCG02G015350, CLCG02G015360, CLCG02G015390, CLCG04G009620, CLCG08G011110, CLCG04G009920, CLCG01G020480, CLCG04G011250, CLCG02G018140, CLCG01G001490, CLCG08G014050, CLCG01G023460, CLCG01G023470, CLCG01G024110, CLCG08G017770, CLCG09G000290, CLCG02G024260, CLCG05G006600, CLCG05G007260, CLCG09G007550, CLCG09G007570, CLCG03G004160, CLCG05G009760, CLCG09G010300, CLCG03G006470, CLCG09G011050, CLCG03G007300, CLCG05G011430, CLCG03G007970, CLCG05G013390, CLCG03G011580, CLCG03G013150, CLCG03G013670, CLCG05G019950, CLCG09G020870, CLCG10G005260, CLCG10G005280, CLCG05G025620, CLCG07G008570, CLCG01G018700, CLCG01G023630, CLCG09G011380

This is the pathway triacylglycerol degradation

Identifier: LIPAS-PWY
Synonyms: triacylglyceride degradation; triacylglycerol hydrolysis; lipolysis
Pathway class: Fatty Acid and Lipid Degradation
Linked pathways: a 1-monoglyceride -> monoacylglycerol metabolism; a triglyceride -> diacylglycerol and triacylglycerol biosynthesis
Evidence in the reference record: computational

Summary (from the reference record of this pathway):
Triacylglycerol (TAG) degradation is critical to many plants for which lipids rather than carbohydrates are the major seed storage reserves. The breakdown of the seed storage lipid provides carbon skeletons and energy that can drive postgerminative plant growth before the plant root system and photosynthetic capacity are fully established. TAG degradation occurs in the seed oil body where TAG is deposited and stored. The liberated free fatty acids are transported to glyoxysomes where they are converted to acetyl-CoAs via the beta oxidation pathway (fatty acid β-oxidation II (peroxisome)). The acetyl-CoAs are eventually converted to carbohydrates via glyoxylate cycle (superpathway of glyoxylate cycle and fatty acid degradation). It is generally thought that the hydrolytic attack of TAG primarily occurs at the sn-1 or sn-3 positions but not the sn-2 position. Sn-2 monoacylglycerols are naturally racemized to sn-1 monoacylglycerols to be completely hydrolyzed by monoacylglycerol lipases (pg255 in). Despite the importance of the pathway for plants, there is still not much known about the plant enzymes and genes of the pathway, especially di- and mono-acylglycerol lipases. To date, only an Arabidopsis triacylglycerol lipase has been biochemically and genetically proven to play a role in the breakdown of seed storage TAG during seed germination.
